Thiamine diphosphate biosynthesis in Granulibacter bethesdensis CGDNIH1

Class: Cofactor biosynthesis. Proteins placed by automatic annotation (unreviewed entries).

Sub-pathway: thiamine phosphate from 4-amino-2-methyl-5-diphosphomethylpyrimidine and 4-methyl-5-(2-phosphoethyl)-thiazole
Step 1 of 1: thiamine phosphate synthase (EC 2.5.1.3). Genes: thiE (GbCGDNIH1_1089, Q0BT65)
  2-[(2R,5Z)-2-carboxy-4-methylthiazol-5(2H)-ylidene]ethyl phosphate + 4-amino-2-methyl-5-(diphosphooxymethyl)pyrimidine + 2 H(+) = thiamine phosphate + CO2 + diphosphate [RHEA:47844]
  4-methyl-5-(2-phosphooxyethyl)-thiazole + 4-amino-2-methyl-5-(diphosphooxymethyl)pyrimidine + H(+) = thiamine phosphate + diphosphate [RHEA:22328]
  2-(2-carboxy-4-methylthiazol-5-yl)ethyl phosphate + 4-amino-2-methyl-5-(diphosphooxymethyl)pyrimidine + 2 H(+) = thiamine phosphate + CO2 + diphosphate [RHEA:47848]

Sub-pathway: thiamine diphosphate from thiamine phosphate
Step 1 of 1: thiamine-phosphate kinase (EC 2.7.4.16). Genes: thiL (GbCGDNIH1_1002, Q0BTF2)
  thiamine phosphate + ATP = thiamine diphosphate + ADP [RHEA:15913]

Not placed at a step:
Member: phosphomethylpyrimidine synthase (EC 4.1.99.17). Genes: thiC (GbCGDNIH1_0108, Q0BVZ6)
  5-amino-1-(5-phospho-beta-D-ribosyl)imidazole + S-adenosyl-L-methionine = 4-amino-2-methyl-5-(phosphooxymethyl)pyrimidine + CO + 5'-deoxyadenosine + formate + L-methionine + 3 H(+) [RHEA:24840]
Member: thiazole synthase (EC 2.8.1.10). Genes: thiG (GbCGDNIH1_1960, Q0BQP4)
  [ThiS sulfur-carrier protein]-C-terminal-Gly-aminoethanethioate + 2-iminoacetate + 1-deoxy-D-xylulose 5-phosphate = [ThiS sulfur-carrier protein]-C-terminal Gly-Gly + 2-[(2R,5Z)-2-carboxy-4-methylthiazol-5(2H)-ylidene]ethyl phosphate + 2 H2O + H(+) [RHEA:26297]
Other members. Genes: GbCGDNIH1_1113 (Q0BT41)
